Pathway: Cyanoamino acid metabolism - Macrococcoides canis
KEGG pathway mcak00460
Organism: Macrococcoides canis (Prokaryotes > Bacteria > Bacilli > Macrococcoides)
The steps and any description are KEGG's general ones. This genome's genes are matched to them by orthology.
Class: Metabolism > Metabolism of other amino acids

[Reactions]
  Formamide => Ammonia. Formamide + H2O <=> Formate + Ammonia (R00524, EC 3.5.1.49). Catalysed by formamidase: fmdA (MCCS_19160).
  L-Asparagine => L-Aspartate. L-Asparagine + H2O <=> L-Aspartate + Ammonia (R00485, EC 3.5.1.1). Catalysed by L-asparaginase: ansB (MCCS_13180).
  Glycine <=> L-Serine. 5,10-Methylenetetrahydrofolate + Glycine + H2O <=> Tetrahydrofolate + L-Serine (R00945, EC 2.1.2.1). Catalysed by glycine hydroxymethyltransferase: glyA (MCCS_22810).
